Isopentenyl diphosphate biosynthesis via DXP pathway in Actinoplanes missouriensis 431

Class: Isoprenoid biosynthesis. Proteins placed by automatic annotation (unreviewed entries).

Sub-pathway: isopentenyl diphosphate from 1-deoxy-D-xylulose 5-phosphate
Step 1 of 6: 1-deoxy-D-xylulose-5-phosphate reductoisomerase (EC 1.1.1.267). Genes: dxr (AMIS_69970, I0HGT0)
  2-C-methyl-D-erythritol 4-phosphate + NADP(+) = 1-deoxy-D-xylulose 5-phosphate + NADPH + H(+) [RHEA:13717]
Step 2 of 6: 2-C-methyl-D-erythritol 4-phosphate cytidylyltransferase (EC 2.7.7.60). Genes: ispD (AMIS_77520, I0HIY5)
  2-C-methyl-D-erythritol 4-phosphate + CTP + H(+) = 4-CDP-2-C-methyl-D-erythritol + diphosphate [RHEA:13429]
Step 3 of 6: 4-(cytidine 5'-diphospho)-2-C-methyl-D-erythritol kinase (EC 2.7.1.148). Genes: ispE (AMIS_75080, I0HI91)
  4-CDP-2-C-methyl-D-erythritol + ATP = 4-CDP-2-C-methyl-D-erythritol 2-phosphate + ADP + H(+) [RHEA:18437]
Step 4 of 6: 2-C-methyl-D-erythritol 2,4-cyclodiphosphate synthase (EC 4.6.1.12). Genes: ispF (AMIS_77510, I0HIY4)
  4-CDP-2-C-methyl-D-erythritol 2-phosphate = 2-C-methyl-D-erythritol 2,4-cyclic diphosphate + CMP [RHEA:23864]
Step 5 of 6: (E)-4-hydroxy-3-methylbut-2-enyl-diphosphate synthase (flavodoxin) (EC 1.17.7.3). Genes: ispG (AMIS_69950, I0HGS8)
  (2E)-4-hydroxy-3-methylbut-2-enyl diphosphate + oxidized [flavodoxin] + H2O + 2 H(+) = 2-C-methyl-D-erythritol 2,4-cyclic diphosphate + reduced [flavodoxin] [RHEA:43604]
Step 6 of 6: 4-hydroxy-3-methylbut-2-enyl diphosphate reductase (EC 1.17.7.4). Genes: ispH (AMIS_74230, I0HI06)
  isopentenyl diphosphate + 2 oxidized [2Fe-2S]-[ferredoxin] + H2O = (2E)-4-hydroxy-3-methylbut-2-enyl diphosphate + 2 reduced [2Fe-2S]-[ferredoxin] + 2 H(+) [RHEA:24488]
  dimethylallyl diphosphate + 2 oxidized [2Fe-2S]-[ferredoxin] + H2O = (2E)-4-hydroxy-3-methylbut-2-enyl diphosphate + 2 reduced [2Fe-2S]-[ferredoxin] + 2 H(+) [RHEA:24825]
